One subsystem of AGORA2 Eikenella corrodens ATCC 23834, a genome-scale metabolic model of Eikenella corrodens ATCC 23834, version 2.01: 18 reactions and 8 genes.

reaction | equation | compartment | EC | gene rule | PMID
S-adenosylmethione:2-demthylmenaquinole methyltransferase (menaquinone 8) | 2-Demethylmenaquinol 8 + S-Adenosyl-L-methionine → S-Adenosyl-L-homocysteine + H+ + Menaquinol 8 | cytosol | 2.1.1.163 | 546274.4.peg.1091 | -
S-adenosylmethione:2-demthylmenaquinone methyltransferase (menaquinone 8) | 2-Demethylmenaquinone 8 + S-Adenosyl-L-methionine ⇌ S-Adenosyl-L-homocysteine + H+ + Menaquinone 8 | cytosol | - | 546274.4.1091.peg | -
3-demethylubiquinone-9 3-o-methyltransferase | S-Adenosyl-L-methionine + 2-Octaprenyl-3-methyl-5-hydroxy-6-methoxy-1,4-benzoquinone ⇌ S-Adenosyl-L-homocysteine + Ubiquinone-8 | cytosol | 2.1.1.64 | 546274.4.2035_11.peg or 546274.4.2035_11.peg | -
Chorismate pyruvate lyase | chorismate → 4-hydroxybenzoate + Pyruvate | cytosol | 4.1.3.40 | 546274.4.368_1.peg | -
Hydroxybenzoate octaprenyltransferase | 4-hydroxybenzoate + all-trans-Octaprenyl diphosphate → 3-Octaprenyl-4-hydroxybenzoate + Diphosphate | cytosol | 2.5.1.39 | 546274.4.369_4.peg | -
Octaprenyl-hydroxybenzoate decarboxylase | 3-Octaprenyl-4-hydroxybenzoate + H+ → 2-Octaprenylphenol + CO2 | cytosol | 4.1.1.- | 546274.4.1391_6.peg | -
2-Octaprenylphenol hydroxylase (anaerobic) | 2-Octaprenylphenol + 2 ATP + 3 H2O + NAD+ → 2-Octaprenyl-6-hydroxyphenol + 2 ADP + 3 H+ + NADH + 2 phosphate | cytosol | - | - | -
2-octaprenyl-6-hydroxyphenol methylase | 2-Octaprenyl-6-hydroxyphenol + S-Adenosyl-L-methionine → 2-Octaprenyl-6-methoxyphenol + S-Adenosyl-L-homocysteine + H+ | cytosol | 2.1.1.222, 2.1.1.64 | 546274.4.2035_11.peg or 546274.4.2035_11.peg | -
2-octaprenyl-6-methoxyphenol hydroxylase (anaerobic) | 2-Octaprenyl-6-methoxyphenol + 2 ATP + 3 H2O + NAD+ → 2-Octaprenyl-6-methoxy-1,4-benzoquinol + 2 ADP + 3 H+ + NADH + 2 phosphate | cytosol | 1.14.13.- | - | -
2-Octaprenyl-6-methoxy-benzoquinol methylase | 2-Octaprenyl-6-methoxy-1,4-benzoquinol + S-Adenosyl-L-methionine → 2-Octaprenyl-3-methyl-6-methoxy- 1,4-benzoquinol + S-Adenosyl-L-homocysteine + H+ | cytosol | 2.1.1.201 | 546274.4.peg.1091 | -
2-Octaprenyl-3-methyl-6-methoxy-1,4-benzoquinol hydroxylase (anaerobic) | 2-Octaprenyl-3-methyl-6-methoxy- 1,4-benzoquinol + 2 ATP + 3 H2O + NAD+ → 2-Octaprenyl-3-methyl-5-hydroxy-6-methoxy-1,4-benzoquinol + 2 ADP + 3 H+ + NADH + 2 phosphate | cytosol | 1.14.13.- | - | -
3-Dimethylubiquinonol 3-methyltransferase | 2-Octaprenyl-3-methyl-5-hydroxy-6-methoxy-1,4-benzoquinol + S-Adenosyl-L-methionine → S-Adenosyl-L-homocysteine + H+ + Ubiquinol-8 | cytosol | 2.1.1.64 | 546274.4.peg.2035 | -
2 succinyl 6 hydroxy 2 4 cyclohexadiene 1 carboxylate synthase | 2-Oxoglutarate + H+ + Isochorismate ⇌ 2-Succinyl-6-hydroxy-2,4-cyclohexadiene-1-carboxylate + CO2 + Pyruvate | cytosol | 4.2.99.20, 2.2.1.9 | - | -
O-succinylbenzoate-CoA synthase | 2-Succinyl-6-hydroxy-2,4-cyclohexadiene-1-carboxylate → H2O + o-Succinylbenzoate | cytosol | 4.2.1.- | - | -
o-succinylbenzoate-CoA ligase | ATP + CoA + o-Succinylbenzoate → AMP + Diphosphate + O-Succinylbenzoyl-CoA | cytosol | 6.2.1.26 | - | -
naphthoate synthase | O-Succinylbenzoyl-CoA → CoA + 1,4-Dihydroxy-2-naphthoate | cytosol | 4.1.3.36 | - | -
1,4-dihydroxy-2-naphthoate octaprenyltransferase | 1,4-Dihydroxy-2-naphthoate + all-trans-Octaprenyl diphosphate → 2-Demethylmenaquinone 8 + CO2 + H+ + Diphosphate | cytosol | - | 546274.4.1138.peg | -
isochorismate synthase | chorismate ⇌ Isochorismate | cytosol | 5.4.99.6 | - | -

Subsystem: Ubiquinone and other terpenoid-quinone biosynthesis